Regulation of actin cytoskeleton - Leptosomus discolor (cuckoo roller)
KEGG pathway ldi04810
Organism: Leptosomus discolor (cuckoo roller) (Eukaryotes > Animals > Birds > other Telluraves)
Projected from a reference pathway through KEGG orthologs, so not all of it need apply to this organism.
Class: Cellular Processes > Cell motility

[Interactions and regulation (reference wiring, genes placed by orthology)]
* 1-Acyl-sn-glycerol 3-phosphate activates LPAR1 group (LPAR1, LPAR2, LPAR4, LPAR5).
* LPAR1 group activates GNA12/GNA13.
* GNA12/GNA13 activates ARHGEF12.
* ARHGEF12 activates RHOA.
* RHOA activates ROCK1/ROCK2.
* RHOA inhibits RAC1/RAC2/RAC3.
* RAC1/RAC2/RAC3 activates IQGAP1/IQGAP3/IQGAP2, BAIAP2 and PAK1 group (PAK1, PAK2, PAK5, PAK6, 104343515 [PAK3], 104348641 [PAK3]).
* RAC1/RAC2/RAC3 inhibits the complex of ABI2 + NCKAP1 + CYFIP2/CYFIP1.
* PAK1 group phosphorylates ARHGEF6/104354928 [ARHGEF7] and LIMK2.
* PAK1 group inhibits MYLK group (MYLK, MYLK4, MYLK3, 104352220 [MYLK]) by phosphorylation.
* ARHGEF6/104354928 [ARHGEF7] inhibits ARHGEF12.
* ARHGEF6/104354928 [ARHGEF7] activates RAC1/RAC2/RAC3.
* MYLK group phosphorylates MYL2 group (MYL2, MYL9, MYL10, 104345731 [MYL7], 104341901 [MYL12], 104341521 [MYL12]).
* LIMK2 inhibits CFL2 by phosphorylation.
* The complex of ABI2 + NCKAP1 + CYFIP2/CYFIP1 inhibits WASF1.
* WASF1 activates ACTR2 group (ACTR2, ACTR3B, ACTR3, ARPC1A, ARPC2, ARPC3, ARPC4, ARPC5).
* BAIAP2 activates WASF2.
* WASF2 activates ACTR2 group.
* ROCK1/ROCK2 activates MYL2 group.
* ROCK1/ROCK2 phosphorylates SLC9A1, PIP5K1C group (PIP5K1C, PIP5K1B, PIP5K1A, PIP4K2B, PIP4K2A) and LIMK2.
* ROCK1/ROCK2 inhibits PPP1CB/PPP1CC/PPP1R12A by phosphorylation.
* PIP5K1C group is linked to VCL and ACTN1 via 1-Phosphatidyl-D-myo-inositol 4,5-bisphosphate/1-Phosphatidyl-1D-myo-inositol 3,4-bisphosphate.
* SLC9A1 activates EZR/RDX/MSN.
* PPP1CB/PPP1CC/PPP1R12A inhibits MYL2 group by dephosphorylation.
* CXCL12 activates CXCR4.
* CXCR4 activates GNA12/GNA13.
* F2 activates F2R.
* F2R activates GNA12/GNA13.
* INS activates EGFR group (EGFR, FGFR2, FGFR3, FGFR4, PDGFRA, PDGFRB).
* EGFR group activates SOS2/SOS1.
* SOS2/SOS1 activates HRAS group (HRAS, KRAS, NRAS, RRAS2, MRAS).
* HRAS group activates BRAF/RAF1/MOS, PIK3CB group (PIK3CB, PIK3CA, PIK3CD, PIK3R3, PIK3R1, PIK3R2) and ARHGEF6.
* BRAF/RAF1/MOS phosphorylates MAP2K1/MAP2K2.
* MAP2K1/MAP2K2 phosphorylates MAPK1.
* MAPK1 inhibits ROCK1/ROCK2 by phosphorylation.
* ARHGEF6 activates RAC1/RAC2/RAC3.
* EGF group (EGF, FGF1, FGF2, FGF3, FGF18, FGF8, FGF17, FGF20, FGF6, FGF7, FGF9, FGF5, FGF19, FGF23, PDGFA, PDGFB, PDGFD, PDGFC, 104344997 [FGF]) activates EGFR group.
* FN1 activates ITGA1 group (ITGA1, ITGA2, ITGA4, ITGA6, ITGA8, ITGA9, ITGA11, ITGAV, ITGAE, ITGB1, ITGB2, ITGB3, ITGB4, ITGB5, ITGB6, ITGB8).
* ITGA1 group activates SRC and the complex of CRK/CRKL + BCAR1.
* SRC phosphorylates ARHGAP35.
* ARHGAP35 inhibits RHOA.
* The complex of CRK/CRKL + BCAR1 activates DOCK1.
* DOCK1 activates RAC1/RAC2/RAC3.
* Acetylcholine activates BDKRB1 group (BDKRB1, BDKRB2, CHRM2, CHRM3, CHRM4, CHRM5).
* BDKRB1 group activates GNG12.
* GNG12 activates FGD3/104345152 [FGD3] and PAK1 group.
* FGD3/104345152 [FGD3] activates CDC42.
* CDC42 activates PAK1 group, IQGAP1/IQGAP3/IQGAP2 and WASL.
* WASL activates ACTR2 group.
* KNG1 activates BDKRB1 group.
* C5 group (C5, C6, C7, C8A, C8B, C9) activates AKT3/AKT1.
* AKT3/AKT1 activates RGCC/104347894 [RGCC] by phosphorylation.
* RGCC/104347894 [RGCC] activates RHOA.
* VAV2/TIAM1 is linked to PIK3CB group via Phosphatidylinositol-3,4,5-trisphosphate.
* VAV2/TIAM1 activates RAC1/RAC2/RAC3.
* BAIAP2 activates ENAH.
* APC activates SPATA13.
* SPATA13 activates RAC1/RAC2/RAC3.
* ACTG1/ACTB/104351999 [ACTB_G1] binds ACTR2 group.
* ACTG1/ACTB/104351999 [ACTB_G1] binds CFL2, PFN4 and TMSB4X.
* SSH2/SSH1 dephosphorylates CFL2.
* MYH11/MYH10/MYH9 binds ACTG1/ACTB/104351999 [ACTB_G1] and MYL2 group.
* VCL is linked to PIP5K1C group via 1-Phosphatidyl-D-myo-inositol 4,5-bisphosphate/1-Phosphatidyl-1D-myo-inositol 3,4-bisphosphate.
* PIP5K1C group inhibits SCIN/GSN.

[Genes]
* LPAR1 (104343105): lysophosphatidic acid receptor 1 isoform X1 [K04289]
* LPAR2 (104341866): lysophosphatidic acid receptor 2 [K04291]
* LPAR4 (104346740): lysophosphatidic acid receptor 4 [K04275]
* LPAR5 (104345240): lysophosphatidic acid receptor 5-like [K08390]
* CXCL12 (104350673): stromal cell-derived factor 1 [K10031]
* CXCR4 (104353098): C-X-C chemokine receptor type 4 [K04189]
* F2 (104348979): prothrombin [K01313; EC 3.4.21.5]
* F2R (104346214): proteinase-activated receptor 1 [K03914]
* INS (104339708): insulin [K04526]
* EGF (104343767): pro-epidermal growth factor [K04357]
* FGF1 (104348522): fibroblast growth factor 1 isoform X1 [K18496]
* FGF2 (104342836): fibroblast growth factor 2 [K18497]
* FGF3 (104341350): fibroblast growth factor 3 [K04358]
* FGF18 (104346588): fibroblast growth factor 18 [K04358]
* FGF8 (104351983): fibroblast growth factor 8 [K04358]
* FGF17 (104347792): fibroblast growth factor 17 [K04358]
* FGF20 (104343054): fibroblast growth factor 20-like [K04358]
* FGF6 (104343647): fibroblast growth factor 6 [K04358]
* FGF7 (104344051): fibroblast growth factor 7 [K04358]
* FGF9 (104344994): fibroblast growth factor 9-like [K04358]
* 104344997: fibroblast growth factor 10-like [K04358]
* FGF5 (104350975): fibroblast growth factor 5-like [K04358]
* FGF19 (104350537): fibroblast growth factor 19 [K22603]
* FGF23 (104343567): fibroblast growth factor 23-like [K22428]
* PDGFA (104341533): platelet-derived growth factor subunit A [K04359]
* PDGFB (104355123): platelet-derived growth factor subunit B [K17386]
* PDGFD (104354057): platelet-derived growth factor D [K05450]
* PDGFC (104344045): platelet-derived growth factor C [K05450]
* EGFR (104345569): epidermal growth factor receptor [K04361; EC 2.7.10.1]
* FGFR2 (104350125): fibroblast growth factor receptor 2 isoform X1 [K05093; EC 2.7.10.1]
* FGFR3 (104354170): fibroblast growth factor receptor 3 [K05094; EC 2.7.10.1]
* FGFR4 (104344589): LOW QUALITY PROTEIN: fibroblast growth factor receptor 4-like [K05095; EC 2.7.10.1]
* PDGFRA (104352929): platelet-derived growth factor receptor alpha [K04363; EC 2.7.10.1]
* PDGFRB (104352678): platelet-derived growth factor receptor beta [K05089; EC 2.7.10.1]
* FN1 (104355075): fibronectin [K05717]
* ITGA1 (104351525): integrin alpha-1 [K06480]
* ITGA2 (104346080): integrin alpha-2 [K06481]
* ITGA4 (104353089): integrin alpha-4 [K06483]
* ITGA6 (104340783): integrin alpha-6 [K06485]
* ITGA8 (104345292): integrin alpha-8 [K06584]
* ITGA9 (104346480): integrin alpha-9-like [K06585]
* ITGA11 (104349334): integrin alpha-11 [K06587]
* ITGAV (104343952): integrin alpha-V [K06487]
* ITGAE (104348358): integrin alpha-E-like [K06524]
* ITGB1 (104341283): integrin beta-1 [K05719]
* ITGB2 (104352765): integrin beta-2 [K06464]
* ITGB3 (104347555): integrin beta-3 [K06493]
* ITGB4 (104354938): integrin beta-4 [K06525]
* ITGB5 (104351167): integrin beta-5 [K06588]
* ITGB6 (104346170): integrin beta-6 [K06589]
* ITGB8 (104344106): integrin beta-8 [K06591]
* KNG1 (104346390): kininogen-1 [K03898]
* BDKRB1 (104345429): B1 bradykinin receptor [K03915]
* BDKRB2 (104345428): B2 bradykinin receptor [K03916]
* CHRM2 (104354445): muscarinic acetylcholine receptor M2 [K04130]
* CHRM3 (104355054): LOW QUALITY PROTEIN: muscarinic acetylcholine receptor M3 [K04131]
* CHRM4 (104350269): muscarinic acetylcholine receptor M4 [K04132]
* CHRM5 (104345007): muscarinic acetylcholine receptor M5 [K04133]
* C5 (104345974): complement C5 [K03994]
* C6 (104349319): complement component C6 [K03995]
* C7 (104349318): complement component C7 [K03996]
* C8A (104350633): complement component C8 alpha chain isoform X1 [K03997]
* C8B (104350634): complement component C8 beta chain [K03998]
* C9 (104352994): complement component C9 [K04000]
* GNA12 (104348690): LOW QUALITY PROTEIN: guanine nucleotide-binding protein subunit alpha-12 [K04346]
* GNA13 (104342392): guanine nucleotide-binding protein subunit alpha-13 [K04639]
* GNG12 (104351425): guanine nucleotide-binding protein G(I)/G(S)/G(O) subunit gamma-12 [K04347]
* FGD3 (104344255): FYVE, RhoGEF and PH domain-containing protein 3 [K05722]
* 104345152: FYVE, RhoGEF and PH domain-containing protein 3-like [K05722]
* BCAR1 (104353499): breast cancer anti-estrogen resistance protein 1 [K05726]
* CRK (104351617): LOW QUALITY PROTEIN: adapter molecule crk [K04438]
* CRKL (104353792): crk-like protein [K04438]
* DOCK1 (104343052): dedicator of cytokinesis protein 1-like [K13708]
* SRC (104354798): proto-oncogene tyrosine-protein kinase Src [K05704; EC 2.7.10.2]
* SOS2 (104342477): LOW QUALITY PROTEIN: son of sevenless homolog 2 [K03099]
* SOS1 (104348272): son of sevenless homolog 1 [K03099]
* HRAS (104354294): GTPase HRas [K02833]
* KRAS (104346358): GTPase KRas isoform X1 [K07827]
* NRAS (104346001): GTPase NRas [K07828]
* RRAS2 (104352204): ras-related protein R-Ras2 [K07830]
* MRAS (104351226): ras-related protein M-Ras [K07831]
* ARHGEF6 (104352124): rho guanine nucleotide exchange factor 6 [K05729]
* PIK3CB (104351828): phosphatidylinositol 4,5-bisphosphate 3-kinase catalytic subunit beta isoform [K00922; EC 2.7.1.153]
* PIK3CA (104352555): LOW QUALITY PROTEIN: phosphatidylinositol 4,5-bisphosphate 3-kinase catalytic subunit alpha isoform [K00922; EC 2.7.1.153]
* PIK3CD (104344139): phosphatidylinositol 4,5-bisphosphate 3-kinase catalytic subunit delta isoform [K00922; EC 2.7.1.153]
* PIK3R3 (104341169): phosphatidylinositol 3-kinase regulatory subunit gamma [K02649]
* PIK3R1 (104350040): phosphatidylinositol 3-kinase regulatory subunit alpha isoform X1 [K02649]
* PIK3R2 (104350597): phosphatidylinositol 3-kinase regulatory subunit beta [K02649]
* VAV2 (104351176): guanine nucleotide exchange factor VAV2 [K05730]
* TIAM1 (104344247): LOW QUALITY PROTEIN: T-lymphoma invasion and metastasis-inducing protein 1 [K05731]
* BRAF (104353259): serine/threonine-protein kinase B-raf [K04365; EC 2.7.11.1]
* RAF1 (104354943): RAF proto-oncogene serine/threonine-protein kinase isoform X1 [K04366; EC 2.7.11.1]
* MOS (104353177): proto-oncogene serine/threonine-protein kinase mos [K04367; EC 2.7.11.1]
* MAP2K1 (104344158): dual specificity mitogen-activated protein kinase kinase 1-like [K04368; EC 2.7.12.2]
* MAP2K2 (104349592): dual specificity mitogen-activated protein kinase kinase 2 [K04369; EC 2.7.12.2]
* MAPK1 (104343823): LOW QUALITY PROTEIN: mitogen-activated protein kinase 1-like [K04371; EC 2.7.11.24]
* AKT3 (104347389): RAC-gamma serine/threonine-protein kinase [K04456; EC 2.7.11.1]
* AKT1 (104354127): RAC-alpha serine/threonine-protein kinase [K04456; EC 2.7.11.1]
* RGCC (104352979): regulator of cell cycle RGCC-like [K26108]
* 104347894: regulator of cell cycle RGCC-like [K26108]
* ARHGEF12 (104346467): rho guanine nucleotide exchange factor 12 [K07532]
* ARHGAP35 (104351657): rho GTPase-activating protein 35 [K05732]
* RHOA (104345751): transforming protein RhoA [K04513]
* RAC1 (104347748): ras-related C3 botulinum toxin substrate 1-like [K04392]
* RAC2 (104348238): ras-related C3 botulinum toxin substrate 2 [K07860]
* RAC3 (104353083): ras-related C3 botulinum toxin substrate 3 [K07861]
* CDC42 (104349961): cell division control protein 42 homolog isoform X1 [K04393]
* PAK1 (104347740): serine/threonine-protein kinase PAK 1 [K04409; EC 2.7.11.1]
* PAK2 (104345185): serine/threonine-protein kinase PAK 2 [K04410; EC 2.7.11.1]
* 104343515: LOW QUALITY PROTEIN: serine/threonine-protein kinase PAK 3-like [K05733; EC 2.7.11.1]
* 104348641: LOW QUALITY PROTEIN: serine/threonine-protein kinase PAK 3-like [K05733; EC 2.7.11.1]
* PAK5 (104348090): serine/threonine-protein kinase PAK 7 [K05736; EC 2.7.11.1]
* PAK6 (104354540): serine/threonine-protein kinase PAK 6 isoform X1 [K05735; EC 2.7.11.1]
* 104354928: rho guanine nucleotide exchange factor 7 [K13710]
* ROCK1 (104349332): rho-associated protein kinase 1 [K04514; EC 2.7.11.39]
* ROCK2 (104351587): LOW QUALITY PROTEIN: rho-associated protein kinase 2 [K17388; EC 2.7.11.39]
* MYLK (104346534): myosin light chain kinase, smooth muscle isoform X1 [K00907; EC 2.7.11.18]
* MYLK4 (104344516): myosin light chain kinase 2, skeletal/cardiac muscle-like [K00907; EC 2.7.11.18]
* MYLK3 (104342090): myosin light chain kinase 3 [K00907; EC 2.7.11.18]
* 104352220: myosin light chain kinase, smooth muscle-like [K00907; EC 2.7.11.18]
* PPP1CB (104351175): serine/threonine-protein phosphatase PP1-beta catalytic subunit [K06269; EC 3.1.3.16]
* PPP1CC (104340958): serine/threonine-protein phosphatase PP1-gamma catalytic subunit [K06269; EC 3.1.3.16]
* PPP1R12A (104345846): protein phosphatase 1 regulatory subunit 12A isoform X1 [K06270]
* MYL2 (104346517): myosin regulatory light chain 2, ventricular/cardiac muscle isoform [K10351]
* 104345731: myosin regulatory light chain 2, atrial isoform-like [K12754]
* MYL9 (104345337): myosin regulatory light polypeptide 9 isoform X1 [K12755]
* MYL10 (104350377): myosin regulatory light chain 2B, cardiac muscle isoform [K12756]
* 104341901: myosin regulatory light chain 2, smooth muscle minor isoform-like isoform X1 [K12757]
* 104341521: myosin regulatory light chain 2, smooth muscle minor isoform isoform X1 [K12757]
* MYH11 (104346872): myosin-11 isoform X1 [K10352]
* MYH10 (104342675): myosin-10 [K10352]
* MYH9 (104348314): myosin-9 [K10352]
* SLC9A1 (104353085): sodium/hydrogen exchanger 1 [K05742]
* PIP5K1C (104348083): phosphatidylinositol 4-phosphate 5-kinase type-1 gamma [K00889; EC 2.7.1.68]
* PIP5K1B (104348279): phosphatidylinositol 4-phosphate 5-kinase type-1 beta-like [K00889; EC 2.7.1.68]
* PIP5K1A (104354614): LOW QUALITY PROTEIN: phosphatidylinositol 4-phosphate 5-kinase type-1 alpha [K00889; EC 2.7.1.68]
* PIP4K2B (104340884): phosphatidylinositol 5-phosphate 4-kinase type-2 beta [K00920; EC 2.7.1.149]
* PIP4K2A (104344202): phosphatidylinositol 5-phosphate 4-kinase type-2 alpha [K00920; EC 2.7.1.149]
* LIMK2 (104346063): LIM domain kinase 2 [K05744; EC 2.7.11.1]
* BAIAP2 (104353888): brain-specific angiogenesis inhibitor 1-associated protein 2 [K05627]
* ENAH (104349066): protein enabled homolog isoform X1 [K05746]
* WASL (104350429): neural Wiskott-Aldrich syndrome protein [K23612]
* WASF2 (104351990): LOW QUALITY PROTEIN: wiskott-Aldrich syndrome protein family member 2-like [K05748]
* CYFIP2 (104342717): cytoplasmic FMR1-interacting protein 2 isoform X1 [K05749]
* CYFIP1 (104339882): cytoplasmic FMR1-interacting protein 1 [K05749]
* NCKAP1 (104351207): nck-associated protein 1 [K05750]
* ABI2 (104348829): abl interactor 2 [K05751]
* WASF1 (104350440): wiskott-Aldrich syndrome protein family member 1 [K05753]
* ACTR2 (104347265): actin-related protein 2 [K17260]
* ACTR3B (104340151): actin-related protein 3B [K18584]
* ACTR3 (104349011): actin-related protein 3 [K18584]
* ARPC1A (104348388): actin-related protein 2/3 complex subunit 1A [K05757]
* ARPC2 (104343189): actin-related protein 2/3 complex subunit 2 [K05758]
* ARPC3 (104345131): actin-related protein 2/3 complex subunit 3 [K05756]
* ARPC4 (104345624): actin-related protein 2/3 complex subunit 4 [K05755]
* ARPC5 (104345765): actin-related protein 2/3 complex subunit 5 [K05754]
* ACTG1 (104341226): actin, cytoplasmic 2-like [K05692]
* 104351999: actin, cytoplasmic type 5 isoform X1 [K05692]
* ACTB (104353157): actin, cytoplasmic 1 isoform X1 [K05692]
* PFN4 (104341987): LOW QUALITY PROTEIN: profilin-4 [K05759]
* PXN (104345910): paxillin [K05760]
* EZR (104347967): ezrin isoform X1 [K08007]
* RDX (104344913): radixin isoform X1 [K05762]
* MSN (104348423): moesin isoform X1 [K05763]
* TMSB4X (104346547): thymosin beta-4 [K05764]
* CFL2 (104341784): cofilin-2 [K05765]
* SSH2 (104350900): protein phosphatase Slingshot homolog 2 [K05766; EC 3.1.3.16, 3.1.3.48]
* SSH1 (104354252): protein phosphatase Slingshot homolog 1 [K05766; EC 3.1.3.16, 3.1.3.48]
* VCL (104351909): vinculin [K05700]
* IQGAP1 (104350235): ras GTPase-activating-like protein IQGAP1 [K16848]
* IQGAP3 (104347444): ras GTPase-activating-like protein IQGAP3 [K05767]
* IQGAP2 (104345499): ras GTPase-activating-like protein IQGAP2 [K05767]
* SCIN (104340508): adseverin [K05768]
* GSN (104345255): gelsolin [K05768]
* ACTN1 (104352756): alpha-actinin-1 isoform X1 [K05699]
* APC (104352672): LOW QUALITY PROTEIN: adenomatous polyposis coli protein-like [K02085]
* SPATA13 (104341424): spermatogenesis-associated protein 13 isoform X1 [K05769]
